[NiFe] hydrogenase maturation in Streptomyces asoensis

Class: Protein modification. Proteins placed by automatic annotation (unreviewed entries).

Member. Genes: hypF (G9272_41585, A0A6M4XD38)
  C-terminal L-cysteinyl-[HypE protein] + carbamoyl phosphate + ATP + H2O = C-terminal S-carboxamide-L-cysteinyl-[HypE protein] + AMP + phosphate + diphosphate + H(+) [RHEA:55636]
